Transport, Inner Membrane in Chlorogloeopsis fritschii PCC 6912
Subsystem of EMBL GEMs Chlorogloeopsis fritschii PCC 6912, a genome-scale metabolic model of Chlorogloeopsis fritschii PCC 6912. It holds 107 reactions and 50 genes.
The model file names no subsystems; reactions are grouped by the subsystem or pathway that their identifiers have in BiGG, VMH, KEGG or MetaCyc, so a group may be only a fragment of its pathway.

- 1,2-Diacyl-sn-glycerol (didodecanoyl, n-C12:0) [periplasm] → 1,2-Diacyl-sn-glycerol (didodecanoyl, n-C12:0) [cytosol]. 1,2 diacylglycerol transport via flipping (periplasm to cytoplasm, n-C12:0), no gene assigned.
- 1,2-Diacyl-sn-glycerol (ditetradecanoyl, n-C14:0) [periplasm] → 1,2-Diacyl-sn-glycerol (ditetradecanoyl, n-C14:0) [cytosol]. 1,2 diacylglycerol transport via flipping (periplasm to cytoplasm, n-C14:0), no gene assigned.
- 1,2-Diacyl-sn-glycerol (dihexadecanoyl, n-C16:0) [periplasm] → 1,2-Diacyl-sn-glycerol (dihexadecanoyl, n-C16:0) [cytosol]. 1,2 diacylglycerol transport via flipping (periplasm to cytoplasm, n-C16:0), no gene assigned.
- 1,2-Diacyl-sn-glycerol (dihexadec-9-enoyl, n-C16:1) [periplasm] → 1,2-Diacyl-sn-glycerol (dihexadec-9-enoyl, n-C16:1) [cytosol]. 1,2 diacylglycerol transport via flipping (periplasm to cytoplasm, n-C16:1), no gene assigned.
- 1,2-Diacyl-sn-glycerol (dioctadecanoyl, n-C18:0) [periplasm] → 1,2-Diacyl-sn-glycerol (dioctadecanoyl, n-C18:0) [cytosol]. 1,2 diacylglycerol transport via flipping (periplasm to cytoplasm, n-C18:0), no gene assigned.
- 1,2-Diacyl-sn-glycerol (dioctadec-11-enoyl, n-C18:1) [periplasm] → 1,2-Diacyl-sn-glycerol (dioctadec-11-enoyl, n-C18:1) [cytosol]. 1,2 diacylglycerol transport via flipping (periplasm to cytoplasm, n-C18:1), no gene assigned.
- (R)-Propane-1,2-diol [periplasm] ⇌ (R)-Propane-1,2-diol [cytosol]. (R)-Propane-1,2-diol facilitated transport (periplasm), no gene assigned.
- 2-Acyl-sn-glycero-3-phosphoethanolamine (n-C12:0) [periplasm] → 2-Acyl-sn-glycero-3-phosphoethanolamine (n-C12:0) [cytosol]. 2-Acyl-sn-glycero-3-phosphoethanolamine (n-C12:0) transporter via facilitated diffusion (periplasm), no gene assigned.
- 2-Acyl-sn-glycero-3-phosphoethanolamine (n-C14:0) [periplasm] → 2-Acyl-sn-glycero-3-phosphoethanolamine (n-C14:0) [cytosol]. 2-Acyl-sn-glycero-3-phosphoethanolamine (n-C14:0) transporter via facilitated diffusion (periplasm), no gene assigned.
- 2-Acyl-sn-glycero-3-phosphoethanolamine (n-C14:1) [periplasm] → 2-Acyl-sn-glycero-3-phosphoethanolamine (n-C14:1) [cytosol]. 2-Acyl-sn-glycero-3-phosphoethanolamine (n-C14:1) transporter via facilitated diffusion (periplasm), no gene assigned.
- 2-Acyl-sn-glycero-3-phosphoethanolamine (n-C16:0) [periplasm] → 2-Acyl-sn-glycero-3-phosphoethanolamine (n-C16:0) [cytosol]. 2-Acyl-sn-glycero-3-phosphoethanolamine (n-C16:0) transporter via facilitated diffusion (periplasm), no gene assigned.
- 2-Acyl-sn-glycero-3-phosphoethanolamine (n-C16:1) [periplasm] → 2-Acyl-sn-glycero-3-phosphoethanolamine (n-C16:1) [cytosol]. 2-Acyl-sn-glycero-3-phosphoethanolamine (n-C16:1) transporter via facilitated diffusion (periplasm), no gene assigned.
- 2-Acyl-sn-glycero-3-phosphoethanolamine (n-C18:0) [periplasm] → 2-Acyl-sn-glycero-3-phosphoethanolamine (n-C18:0) [cytosol]. 2-Acyl-sn-glycero-3-phosphoethanolamine (n-C18:0) transporter via facilitated diffusion (periplasm), no gene assigned.
- 2-Acyl-sn-glycero-3-phosphoglycerol (n-C18:1) [periplasm] → 2-Acyl-sn-glycero-3-phosphoglycerol (n-C18:1) [cytosol]. 2-Acyl-sn-glycero-3-phosphoglycerol (n-C18:1) transporter via facilitated diffusion (periplasm), no gene assigned.
- H+ [periplasm] + 2-Dehydro-D-gluconate [periplasm] → H+ [cytosol] + 2-Dehydro-D-gluconate [cytosol]. 2DHGLCNkt tpp, no gene assigned.
- H+ [periplasm] + 3-Methylbutanoic acid [periplasm] → H+ [cytosol] + 3-Methylbutanoic acid [cytosol]. H+/Isovalerate symport (periplasm), encoded by WP_016873369.1.
- Sodium [periplasm] + 3-Methylbutanoic acid [periplasm] → Sodium [cytosol] + 3-Methylbutanoic acid [cytosol]. Na+/Isovalerate symport (periplasm), encoded by WP_016873369.1.
- H+ [periplasm] + 3-Oxoadipate [periplasm] ⇌ H+ [cytosol] + 3-Oxoadipate [cytosol]. 3OXOADPt LPAREN pp RPAREN, no gene assigned.
- 5-Dehydro-D-gluconate [periplasm] + H+ [periplasm] ⇌ 5-Dehydro-D-gluconate [cytosol] + H+ [cytosol]. 5-Dehydro-D-gluconate transport via proton symport, reversible (periplasm), no gene assigned.
- Acetate [periplasm] + H+ [periplasm] ⇌ Acetate [cytosol] + H+ [cytosol]. Acetate reversible transport via proton symport (periplasm), encoded by WP_016873369.1.
- Acetate [periplasm] + Sodium [periplasm] ⇌ Acetate [cytosol] + Sodium [cytosol]. Na+/Acetate symport (periplasm), encoded by WP_016873369.1.
- ATP [cytosol] + H2O [cytosol] + L-Alanine [periplasm] → ADP [cytosol] + L-Alanine [cytosol] + H+ [cytosol] + Phosphate [cytosol]. L-alanine transport via ABC system (periplasm), encoded by WP_016873752.1 and WP_016873753.1 and WP_016874973.1 and WP_016875937.1 and WP_016877003.1.
- ATP [cytosol] + H2O [cytosol] + D-Alanyl-D-alanine [periplasm] → ADP [cytosol] + D-Alanyl-D-alanine [cytosol] + H+ [cytosol] + Phosphate [cytosol]. D-alanyl-D-alanine (DalaDala) transport via ABC system (periplasm), no gene assigned.
- ATP [cytosol] + H2O [cytosol] + L-Arginine [periplasm] → ADP [cytosol] + L-Arginine [cytosol] + H+ [cytosol] + Phosphate [cytosol]. L-arginine transport via ABC system (periplasm) (EC 3.6.3.21), encoded by (WP_016872809.1 and WP_026087319.1) or (WP_016873494.1 and WP_016873495.1 and WP_016873496.1 and WP_016879272.1).
- Arsenite [cytosol] + Sodium [periplasm] → Sodium [cytosol] + Arsenite [periplasm]. Arsenite transporter via sodium antiport (periplasm), encoded by WP_016878182.1.
- ATP [cytosol] + H2O [cytosol] + L-Aspartate [periplasm] → ADP [cytosol] + L-Aspartate [cytosol] + H+ [cytosol] + Phosphate [cytosol]. L-aspartate transport via ABC system (periplasm) (EC 3.6.3.21), encoded by WP_016873494.1 and WP_016873495.1 and WP_016873496.1 and WP_016879272.1.
- ATP [cytosol] + H2O [cytosol] + Bicarbonate [periplasm] → ADP [cytosol] + H+ [cytosol] + Bicarbonate [cytosol] + Phosphate [cytosol]. Bicarbonate transport via ABC system (periplasm), encoded by WP_016873234.1 and WP_016873235.1 and WP_016877343.1 and WP_016877344.1.
- Butyrate (n-C4:0) [periplasm] + H+ [periplasm] ⇌ Butyrate (n-C4:0) [cytosol] + H+ [cytosol]. Butyrate transport via proton symport, reversible (periplasm), encoded by WP_016873369.1.
- Butyrate (n-C4:0) [periplasm] + Sodium [periplasm] → Butyrate (n-C4:0) [cytosol] + Sodium [cytosol]. Butyrate transport via sodium symport (periplasm), encoded by WP_016873369.1.
- ATP [cytosol] + H2O [cytosol] + Calcium [periplasm] → ADP [cytosol] + Calcium [cytosol] + H+ [cytosol] + Phosphate [cytosol]. Calcium transport via ABC system (periplasm) (EC 3.6.3.8), encoded by WP_026087686.1.
- ATP [cytosol] + H2O [cytosol] + Cys-Gly [periplasm] → ADP [cytosol] + Cys-Gly [cytosol] + H+ [cytosol] + Phosphate [cytosol]. L-Cysteinylglycine (Cys-Gly) transport via ABC system (periplasm), no gene assigned.
- CO2 [periplasm] ⇌ CO2 [cytosol]. CO2 transporter via diffusion (periplasm), spontaneous (no gene).
- ATP [cytosol] + H2O [cytosol] + Cu2+ [periplasm] → ADP [cytosol] + Cu2+ [cytosol] + H+ [cytosol] + Phosphate [cytosol]. Copper transport via ABC system (periplasm) (EC 3.6.3.4), encoded by WP_016872375.1.
- D-Alanine [periplasm] + H+ [periplasm] → D-Alanine [cytosol] + H+ [cytosol]. D-alanine transport in via proton symport (periplasm), no gene assigned.
- Ethanol [periplasm] ⇌ Ethanol [cytosol]. Ethanol reversible transport via diffusion (periplasm), spontaneous (no gene).
- ATP [cytosol] + CoA [cytosol] + H+ [periplasm] + Isobutyrate [periplasm] → AMP [cytosol] + H+ [cytosol] + Diphosphate [cytosol] + Isobutyryl-CoA [cytosol]. Fatty-acid--CoA ligase (isobutanoate transport via vectoral Co-A coupling), no gene assigned.
- Formaldehyde [periplasm] ⇌ Formaldehyde [cytosol]. Formaldehyde transport via diffusion (periplasm), spontaneous (no gene).
- Formamide [cytosol] ⇌ Formamide [periplasm]. Formamide transport, no gene assigned.
- D-Galacturonate [periplasm] + H+ [periplasm] ⇌ D-Galacturonate [cytosol] + H+ [cytosol]. D-galacturonate transport via proton symport, reversible (periplasm), no gene assigned.
- D-Glucose [periplasm] + H+ [periplasm] → D-Glucose [cytosol] + H+ [cytosol]. D-glucose transport in via proton symport (periplasm), encoded by WP_016876260.1.
- ATP [cytosol] + H2O [cytosol] + L-Glutamine [periplasm] → ADP [cytosol] + L-Glutamine [cytosol] + H+ [cytosol] + Phosphate [cytosol]. L-glutamine transport via ABC system (periplasm) (EC 3.6.3.21), encoded by (WP_016872809.1 and WP_026087319.1) or (WP_016873752.1 and WP_016873753.1 and WP_016874973.1 and WP_016875937.1 and WP_016877003.1).
- ATP [cytosol] + H2O [cytosol] + L-Glutamate [periplasm] → ADP [cytosol] + L-Glutamate [cytosol] + H+ [cytosol] + Phosphate [cytosol]. L-glutamate transport via ABC system (periplasm) (EC 3.6.3.21), encoded by WP_016873494.1 and WP_016873495.1 and WP_016873496.1 and WP_016879272.1.
- L-Glutamate [periplasm] + H+ [periplasm] ⇌ L-Glutamate [cytosol] + H+ [cytosol]. L-glutamate transport via proton symport, reversible (periplasm), encoded by WP_016873836.1 and WP_016873837.1 and WP_016878793.1.
- Glycerol [cytosol] ⇌ Glycerol [periplasm]. Glycerol transport via channel (periplasm), spontaneous (no gene).
- Guanine [periplasm] ⇌ Guanine [cytosol]. Guanine transport via diffusion (periplasm), no gene assigned.
- Sodium [periplasm] + Bicarbonate [periplasm] → Bicarbonate [cytosol] + Sodium [cytosol]. Bicarbonate transport (Na/HCO3 cotransport periplasme), encoded by WP_016876787.1 or WP_016879070.1.
- H2O [periplasm] ⇌ H2O [cytosol]. H2O transport via diffusion (periplasm), encoded by WP_016876575.1 (can also be spontaneous).
- H2 [periplasm] ⇌ H2 [cytosol]. Hydrogen transport diffusion (periplasm), spontaneous (no gene).
- H+ [periplasm] + Hexanoate (n-C6:0) [periplasm] ⇌ H+ [cytosol] + Hexanoate (n-C6:0) [cytosol]. Hexanoate transport via proton symport, reversible (periplasm), no gene assigned.
- ATP [cytosol] + H2O [cytosol] + L-Histidine [periplasm] → ADP [cytosol] + H+ [cytosol] + L-Histidine [cytosol] + Phosphate [cytosol]. L-histidine transport via ABC system (periplasm) (EC 3.6.3.21), encoded by (WP_016872809.1 and WP_026087319.1) or (WP_016873494.1 and WP_016873495.1 and WP_016873496.1 and WP_016879272.1) or (WP_016873752.1 and WP_016873753.1 and WP_016874973.1 and WP_016875937.1 and WP_016877003.1).
- ATP [cytosol] + H2O [cytosol] + L-Isoleucine [periplasm] → ADP [cytosol] + H+ [cytosol] + L-Isoleucine [cytosol] + Phosphate [cytosol]. L-isoleucine transport via ABC system (periplasm), encoded by WP_016873494.1 and WP_016873495.1 and WP_016873496.1 and WP_016879272.1.
- ATP [cytosol] + H2O [cytosol] + KDO(2)-lipid IV(A) [cytosol] → ADP [cytosol] + H+ [cytosol] + Phosphate [cytosol] + KDO(2)-lipid IV(A) [periplasm]. KDO(2)-lipid IV A transport via ABC system (periplasm), encoded by WP_016872410.1 or WP_016873806.1.
- ATP [cytosol] + H2O [cytosol] + L-Leucine [periplasm] → ADP [cytosol] + H+ [cytosol] + L-Leucine [cytosol] + Phosphate [cytosol]. L-leucine transport via ABC system (periplasm), encoded by (WP_016873494.1 and WP_016873495.1 and WP_016873496.1 and WP_016879272.1) or (WP_016873752.1 and WP_016873753.1 and WP_016874973.1 and WP_016875937.1 and WP_016877003.1).
- ATP [cytosol] + H2O [cytosol] + L-Lysine [periplasm] → ADP [cytosol] + H+ [cytosol] + L-Lysine [cytosol] + Phosphate [cytosol]. L-lysine transport via ABC system (periplasm) (EC 3.6.3.21), encoded by WP_016872809.1 and WP_026087319.1.
- H+ [periplasm] + Melibiose [periplasm] → H+ [cytosol] + Melibiose [cytosol]. Melibiose transport in via symport (periplasm), encoded by WP_016873861.1.
- Methanol [periplasm] ⇌ Methanol [cytosol]. Methanol reversible transport via diffusion (periplasm), spontaneous (no gene).
- ATP [cytosol] + H2O [cytosol] + L-Methionine [periplasm] → ADP [cytosol] + H+ [cytosol] + L-Methionine [cytosol] + Phosphate [cytosol]. L-methionine transport via ABC system (periplasm), encoded by WP_016873494.1 and WP_016873495.1 and WP_016873496.1 and WP_016879272.1.
- Potassium [cytosol] + Ammonium [periplasm] → Ammonium [cytosol] + Potassium [periplasm]. Ammonium transport out via K+ antiport (periplasm), encoded by WP_016872695.1.
- ATP [cytosol] + H2O [cytosol] + Nitrate [periplasm] → ADP [cytosol] + H+ [cytosol] + Nitrate [cytosol] + Phosphate [cytosol]. Nitrate transport via ABC system (periplasm) (EC 3.6.3.26), encoded by WP_016877343.1 and WP_016877344.1 and WP_016877346.1.
- Formate [cytosol] + Oxalate [periplasm] ⇌ Oxalate [cytosol] + Formate [periplasm]. Oxalate:Formate antiporter (periplasm), no gene assigned.
- ATP [cytosol] + H2O [cytosol] + 1,2-didodecanoyl-sn-glycerol 3-phosphate [cytosol] → ADP [cytosol] + H+ [cytosol] + Phosphate [cytosol] + 1,2-didodecanoyl-sn-glycerol 3-phosphate [periplasm]. Phosphatidate transport via ABC system (n-C12:0, periplasm), encoded by WP_016872410.1 or WP_016873806.1 or WP_016877712.1.
- ATP [cytosol] + H2O [cytosol] + 1,2-ditetradecanoyl-sn-glycerol 3-phosphate [cytosol] → ADP [cytosol] + H+ [cytosol] + Phosphate [cytosol] + 1,2-ditetradecanoyl-sn-glycerol 3-phosphate [periplasm]. Phosphatidate transport via ABC system (n-C14:0, periplasm), encoded by WP_016872410.1 or WP_016873806.1 or WP_016877712.1.
- ATP [cytosol] + H2O [cytosol] + 1,2-dihexadecanoyl-sn-glycerol 3-phosphate [cytosol] → ADP [cytosol] + H+ [cytosol] + Phosphate [cytosol] + 1,2-dihexadecanoyl-sn-glycerol 3-phosphate [periplasm]. Phosphatidate transport via ABC system (n-C16:0, periplasm), encoded by WP_016872410.1 or WP_016873806.1 or WP_016877712.1.
- ATP [cytosol] + H2O [cytosol] + 1,2-dihexadec-9-enoyl-sn-glycerol 3-phosphate [cytosol] → ADP [cytosol] + H+ [cytosol] + Phosphate [cytosol] + 1,2-dihexadec-9-enoyl-sn-glycerol 3-phosphate [periplasm]. Phosphatidate transport via ABC system (n-C16:1, periplasm), encoded by WP_016872410.1 or WP_016873806.1 or WP_016877712.1.
- ATP [cytosol] + H2O [cytosol] + 1,2-dioctadecanoyl-sn-glycerol 3-phosphate [cytosol] → ADP [cytosol] + H+ [cytosol] + Phosphate [cytosol] + 1,2-dioctadecanoyl-sn-glycerol 3-phosphate [periplasm]. Phosphatidate transport via ABC system (n-C18:0, periplasm), encoded by WP_016872410.1 or WP_016873806.1 or WP_016877712.1.
- ATP [cytosol] + H2O [cytosol] + 1,2-dioctadec-11-enoyl-sn-glycerol 3-phosphate [cytosol] → ADP [cytosol] + H+ [cytosol] + Phosphate [cytosol] + 1,2-dioctadec-11-enoyl-sn-glycerol 3-phosphate [periplasm]. Phosphatidate transport via ABC system (n-C18:1, periplasm), encoded by WP_016872410.1 or WP_016873806.1 or WP_016877712.1.
- ATP [cytosol] + H2O [cytosol] + Phosphatidylethanolamine (didodecanoyl, n-C12:0) [cytosol] → ADP [cytosol] + H+ [cytosol] + Phosphate [cytosol] + Phosphatidylethanolamine (didodecanoyl, n-C12:0) [periplasm]. Phosphatidylethanolamine transport via ABC system (n-C12:0, periplasm), encoded by WP_016872410.1 or WP_016872584.1 or WP_016873806.1 or WP_016877712.1.
- ATP [cytosol] + H2O [cytosol] + Phosphatidylethanolamine (ditetradecanoyl, n-C14:0) [cytosol] → ADP [cytosol] + H+ [cytosol] + Phosphate [cytosol] + Phosphatidylethanolamine (ditetradecanoyl, n-C14:0) [periplasm]. Phosphatidylethanolamine transport via ABC system (n-C14:0, periplasm), encoded by WP_016872410.1 or WP_016873806.1 or WP_016877712.1.
- ATP [cytosol] + H2O [cytosol] + Phosphatidylethanolamine (ditetradec-7-enoyl, n-C14:1) [cytosol] → ADP [cytosol] + H+ [cytosol] + Phosphate [cytosol] + Phosphatidylethanolamine (ditetradec-7-enoyl, n-C14:1) [periplasm]. Phosphatidylethanolamine transport via ABC system (n-C14:1, periplasm), encoded by WP_016872410.1 or WP_016873806.1 or WP_016877712.1.
- ATP [cytosol] + H2O [cytosol] + Phosphatidylethanolamine (dihexadecanoyl, n-C16:0) [cytosol] → ADP [cytosol] + H+ [cytosol] + Phosphate [cytosol] + Phosphatidylethanolamine (dihexadecanoyl, n-C16:0) [periplasm]. Phosphatidylethanolamine transport via ABC system (n-C16:0, periplasm), encoded by WP_016872410.1 or WP_016872584.1 or WP_016873806.1 or WP_016877712.1.
- ATP [cytosol] + H2O [cytosol] + Phosphatidylethanolamine (dihexadec-9enoyl, n-C16:1) [cytosol] → ADP [cytosol] + H+ [cytosol] + Phosphate [cytosol] + Phosphatidylethanolamine (dihexadec-9enoyl, n-C16:1) [periplasm]. Phosphatidylethanolamine transport via ABC system (n-C16:1, periplasm), encoded by WP_016872410.1 or WP_016872584.1 or WP_016873806.1 or WP_016877712.1.
- ATP [cytosol] + H2O [cytosol] + Phosphatidylethanolamine (dioctadecanoyl, n-C18:0) [cytosol] → ADP [cytosol] + H+ [cytosol] + Phosphate [cytosol] + Phosphatidylethanolamine (dioctadecanoyl, n-C18:0) [periplasm]. Phosphatidylethanolamine transport via ABC system (n-C18:0, periplasm), encoded by WP_016872410.1 or WP_016872584.1 or WP_016873806.1 or WP_016877712.1.
- ATP [cytosol] + H2O [cytosol] + Phosphatidylethanolamine (dioctadec-11-enoyl, n-C18:1) [cytosol] → ADP [cytosol] + H+ [cytosol] + Phosphate [cytosol] + Phosphatidylethanolamine (dioctadec-11-enoyl, n-C18:1) [periplasm]. Phosphatidylethanolamine transport via ABC system (n-C18:1, periplasm), encoded by WP_016872410.1 or WP_016872584.1 or WP_016873806.1 or WP_016877712.1.
- ATP [cytosol] + H2O [cytosol] + Phosphatidylglycerol (didodecanoyl, n-C12:0) [cytosol] → ADP [cytosol] + H+ [cytosol] + Phosphate [cytosol] + Phosphatidylglycerol (didodecanoyl, n-C12:0) [periplasm]. Phosphatidylglycerol transport via ABC system (n-C12:0, periplasm), encoded by WP_016872410.1 or WP_016873806.1 or WP_016877712.1.
- ATP [cytosol] + H2O [cytosol] + Phosphatidylglycerol (ditetradecanoyl, n-C14:0) [cytosol] → ADP [cytosol] + H+ [cytosol] + Phosphate [cytosol] + Phosphatidylglycerol (ditetradecanoyl, n-C14:0) [periplasm]. Phosphatidylglycerol transport via ABC system (n-C14:0, periplasm), encoded by WP_016872410.1 or WP_016873806.1 or WP_016877712.1.
- ATP [cytosol] + H2O [cytosol] + Phosphatidylglycerol (dihexadecanoyl, n-C16:0) [cytosol] → ADP [cytosol] + H+ [cytosol] + Phosphate [cytosol] + Phosphatidylglycerol (dihexadecanoyl, n-C16:0) [periplasm]. Phosphatidylglycerol transport via ABC system (n-C16:0, periplasm), encoded by WP_016872410.1 or WP_016873806.1 or WP_016877712.1.
- ATP [cytosol] + H2O [cytosol] + Phosphatidylglycerol (dihexadec-9-enoyl, n-C16:1) [cytosol] → ADP [cytosol] + H+ [cytosol] + Phosphate [cytosol] + Phosphatidylglycerol (dihexadec-9-enoyl, n-C16:1) [periplasm]. Phosphatidylglycerol transport via ABC system (n-C16:1, periplasm), encoded by WP_016872410.1 or WP_016873806.1 or WP_016877712.1.
- ATP [cytosol] + H2O [cytosol] + Phosphatidylglycerol (dioctadecanoyl, n-C18:0) [cytosol] → ADP [cytosol] + H+ [cytosol] + Phosphate [cytosol] + Phosphatidylglycerol (dioctadecanoyl, n-C18:0) [periplasm]. Phosphatidylglycerol transport via ABC system (n-C18:0, periplasm), encoded by WP_016872410.1 or WP_016873806.1 or WP_016877712.1.
- ATP [cytosol] + H2O [cytosol] + Phosphatidylglycerol (dioctadec-11-enoyl, n-C18:1) [cytosol] → ADP [cytosol] + H+ [cytosol] + Phosphate [cytosol] + Phosphatidylglycerol (dioctadec-11-enoyl, n-C18:1) [periplasm]. Phosphatidylglycerol transport via ABC system (n-C18:1, periplasm), encoded by WP_016872410.1 or WP_016873806.1 or WP_016877712.1.
- ATP [cytosol] + H2O [cytosol] + Phosphatidylglycerophosphate (dihexadecanoyl, n-C16:0) [cytosol] → ADP [cytosol] + H+ [cytosol] + Phosphate [cytosol] + Phosphatidylglycerophosphate (dihexadecanoyl, n-C16:0) [periplasm]. Phosphatidylglycerophosphate transport via ABC system (n-C16:0, periplasm), encoded by WP_016872410.1 or WP_016872584.1 or WP_016873806.1 or WP_016877712.1.
- ATP [cytosol] + H2O [cytosol] + Phosphatidylglycerophosphate (dihexadec-9-enoyl, n-C16:1) [cytosol] → ADP [cytosol] + H+ [cytosol] + Phosphate [cytosol] + Phosphatidylglycerophosphate (dihexadec-9-enoyl, n-C16:1) [periplasm]. Phosphatidylglycerophosphate transport via ABC system (n-C16:1, periplasm), encoded by WP_016872410.1 or WP_016872584.1 or WP_016873806.1 or WP_016877712.1.
- ATP [cytosol] + H2O [cytosol] + Phosphatidylglycerophosphate (dioctadecanoyl, n-C18:0) [cytosol] → ADP [cytosol] + H+ [cytosol] + Phosphate [cytosol] + Phosphatidylglycerophosphate (dioctadecanoyl, n-C18:0) [periplasm]. Phosphatidylglycerophosphate transport via ABC system (n-C18:0, periplasm), encoded by WP_016872410.1 or WP_016872584.1 or WP_016873806.1 or WP_016877712.1.
- ATP [cytosol] + H2O [cytosol] + Phosphatidylglycerophosphate (dioctadec-11-enoyl, n-C18:1) [cytosol] → ADP [cytosol] + H+ [cytosol] + Phosphate [cytosol] + Phosphatidylglycerophosphate (dioctadec-11-enoyl, n-C18:1) [periplasm]. Phosphatidylglycerophosphate transport via ABC system (n-C18:1, periplasm), encoded by WP_016872410.1 or WP_016872584.1 or WP_016873806.1 or WP_016877712.1.
- H+ [periplasm] + Propionate (n-C3:0) [periplasm] → H+ [cytosol] + Propionate (n-C3:0) [cytosol]. H+/Propionate symporter (periplasm), encoded by WP_016873369.1.
- Sodium [periplasm] + Propionate (n-C3:0) [periplasm] → Sodium [cytosol] + Propionate (n-C3:0) [cytosol]. Na+/Propionate symporter (periplasm), encoded by WP_016873369.1.
- ATP [cytosol] + H2O [cytosol] + L-Proline [periplasm] → ADP [cytosol] + H+ [cytosol] + Phosphate [cytosol] + L-Proline [cytosol]. L-proline transport via ABC system (periplasm), encoded by (WP_016873494.1 and WP_016873495.1 and WP_016873496.1 and WP_016879272.1) or (WP_016873752.1 and WP_016873753.1 and WP_016874973.1 and WP_016875937.1 and WP_016877003.1).
- H+ [periplasm] + L-Proline [periplasm] ⇌ H+ [cytosol] + L-Proline [cytosol]. L-proline reversible transport via proton symport (periplasm), no gene assigned.
- H+ [periplasm] + Pyruvate [periplasm] ⇌ H+ [cytosol] + Pyruvate [cytosol]. Pyruvate reversible transport via proton symport (periplasm), encoded by WP_016873369.1.
- Sodium [periplasm] + Pyruvate [periplasm] → Sodium [cytosol] + Pyruvate [cytosol]. Pyruvate transport via sodium symport, encoded by WP_016873369.1.
- ATP [cytosol] + H2O [cytosol] + D-Ribose [periplasm] → ADP [cytosol] + H+ [cytosol] + Phosphate [cytosol] + D-Ribose [cytosol]. D-ribose transport via ABC system (periplasm) (EC 3.6.3.17), encoded by WP_081588157.1.
- ATP [cytosol] + H2O [cytosol] + Salmochelin-S4 [cytosol] → ADP [cytosol] + H+ [cytosol] + Phosphate [cytosol] + Salmochelin-S4 [periplasm]. Salmochelin S4 transport via ABC system periplasm, encoded by WP_016872302.1 or WP_016877902.1.
- 3 H+ [periplasm] + D-tartrate [periplasm] → 3 H+ [cytosol] + D-tartrate [cytosol]. D-tartrate transport via proton symport (3 H) (periplasm), no gene assigned.
- ATP [cytosol] + H2O [cytosol] + Taurine [periplasm] → ADP [cytosol] + H+ [cytosol] + Phosphate [cytosol] + Taurine [cytosol]. Taurine transport via ABC system (periplasm) (EC 3.6.3.36), no gene assigned.
- Toluene [periplasm] ⇌ Toluene [cytosol]. Toluene transport via diffusion, no gene assigned.
- H+ [periplasm] + L-Tyrosine [periplasm] ⇌ H+ [cytosol] + L-Tyrosine [cytosol]. L-tyrosine reversible transport via proton symport (periplasm), encoded by WP_071588408.1.
- H+ [periplasm] + 4-Hydroxybenzoate [periplasm] ⇌ 4-Hydroxybenzoate [cytosol] + H+ [cytosol]. UHBZ1t LPAREN pp RPAREN, no gene assigned.
- ATP [cytosol] + H2O [cytosol] + L-Valine [periplasm] → ADP [cytosol] + H+ [cytosol] + Phosphate [cytosol] + L-Valine [cytosol]. L-valine transport via ABC system (periplasm), encoded by WP_016873494.1 and WP_016873495.1 and WP_016873496.1 and WP_016879272.1.
- H+ [periplasm] + Arsenate [periplasm] ⇌ Arsenate [cytosol] + H+ [cytosol]. Arsenate reversible transport via symport (periplasm), no gene assigned.
- Arsenate [cytosol] + Sodium [periplasm] → Sodium [cytosol] + Arsenate [periplasm]. Arsenate transporter via sodium antiport (periplasm), encoded by WP_016878182.1.
- ATP [cytosol] + H2O [cytosol] + L-Cysteine [periplasm] → ADP [cytosol] + L-Cysteine [cytosol] + H+ [cytosol] + Phosphate [cytosol]. L-cysteine uptake via ABC system (periplasm) (EC 3.6.3.21), no gene assigned.
- L-Cysteine [cytosol] → L-Cysteine [periplasm]. L-cysteine export via facilitated transport, encoded by WP_016873648.1.
- ATP [cytosol] + Reduced glutathione [cytosol] + H2O [cytosol] → ADP [cytosol] + H+ [cytosol] + Phosphate [cytosol] + Reduced glutathione [periplasm]. Glutathione export via ABC system (cytoplasm to periplasm), encoded by WP_016873679.1.
- ATP [cytosol] + H2O [cytosol] + Reduced glutathione [periplasm] → ADP [cytosol] + Reduced glutathione [cytosol] + H+ [cytosol] + Phosphate [cytosol]. Reduced glutathione via ABC system (periplasm), encoded by (WP_016872557.1 and WP_016873696.1 and WP_016873697.1 and WP_016878195.1) or (WP_016872557.1 and WP_016873696.1 and WP_016873697.1 and WP_016879287.1).
- H+ [cytosol] + Indole [cytosol] → H+ [periplasm] + Indole [periplasm]. Indole transport via proton symport, irreversible (periplasm), encoded by WP_016872650.1 or WP_016877109.1 or WP_016877706.1 or (WP_016877108.1 and WP_016879200.1).
- H+ [periplasm] + Indole [periplasm] ⇌ H+ [cytosol] + Indole [cytosol]. Indole transport via proton symport, reversible (periplasm), no gene assigned.
- L-Threonine [cytosol] + H+ [periplasm] → H+ [cytosol] + L-Threonine [periplasm]. L-threonine efflux transport via proton antiport (periplasm), encoded by WP_016879019.1.
- H+ [periplasm] + L-Threonine [periplasm] ⇌ H+ [cytosol] + L-Threonine [cytosol]. L-threonine reversible transport via proton symport (periplasm), no gene assigned.